One subsystem of Hypericibacter-adhaerens (paromita98/RECONSTRUCTION-OF-GENOME-SCALE-METABOLIC-MODEL), a genome-scale metabolic model of Hypericibacter adhaerens: 35 reactions and 3 genes.

1. Ethanol:NAD+ oxidoreductase, EC 1.1.1.1
   NAD + Ethanol <=> H+ + NADH + Acetaldehyde  (cytosol)
   Genes: NZ_CP042582_1_1403109_1404215

2. Glycerol:NAD+ oxidoreductase, EC 1.1.1.21, 1.1.1.139
   NAD + Glycerol <=> H+ + NADH + D-Glyceraldehyde  (cytosol)
   Genes: NZ_CP042582_1_1403109_1404215 or NZ_CP042582_1_4538686_4539510 or NZ_CP042582_1_4682220_4681402

3. Retinol:NAD+ oxidoreductase, EC 1.1.1.1
   NAD + Retinol <=> H+ + NADH + Retinal  (cytosol)
   Genes: NZ_CP042582_1_1403109_1404215

4. Tryptamine:oxygen oxidoreductase(deaminating)(flavin-containing), EC 1.4.3.4, 1.4.3.9
   H2O + O2 + Tryptamine => H2O2 + NH3 + Indoleacetaldehyde  (cytosol)

5. Propane-1,3-diol:NAD+ 1-oxidoreductase, EC 1.1.1.1
   H+ + NADH + Propanal <=> NAD + Optal  (cytosol)
   Genes: NZ_CP042582_1_1403109_1404215

6. Tyramine:oxygen oxidoreductase(deaminating)(flavin-containing), EC 1.4.3.4, 1.4.3.9
   H2O + O2 + Tyramine => H2O2 + NH3 + 4-Hydroxyphenylacetaldehyde  (cytosol)

7. 4-Hydroxyphenylethanol:NAD+ oxidoreductase, EC 1.1.1.1
   NAD + Tyrosol <=> H+ + NADH + 4-Hydroxyphenylacetaldehyde  (cytosol)
   Genes: NZ_CP042582_1_1403109_1404215

8. Aminoacetone:oxygen oxidoreductase(deaminating)(flavin-containing), EC 1.4.3.4, 1.4.3.9
   H2O + O2 + Aminoacetone => H2O2 + NH3 + 2-Oxopropanal  (cytosol)

9. 4-[(1R)-2-Amino-1-hydroxyethyl]-1,2-benzenediol:oxygen oxidoreductase(deaminating)(flavin-containing), EC 1.4.3.4, 1.4.3.9
   H2O + O2 + Arterenol => H2O2 + NH3 + 3,4-Dihydroxymandelaldehyde  (cytosol)

10. 3,4-Dihydroxyphenylethyleneglycol:NAD+ oxidoreductase, EC 1.1.1.1
   NAD + 3,4-Dihydroxyphenylethyleneglycol <=> H+ + NADH + 3,4-Dihydroxymandelaldehyde  (cytosol)
   Genes: NZ_CP042582_1_1403109_1404215

11. Phenylethylalcohol:NAD+ oxidoreductase, EC 1.1.1.1
   NAD + 2-phenylethanol <=> H+ + NADH + alpha-Tolualdehyde  (cytosol)
   Genes: NZ_CP042582_1_1403109_1404215

12. Phenethylamine:oxygen oxidoreductase (deaminating), EC 1.4.3.4, 1.4.3.9
   H2O + O2 + Phenethylamine => H2O2 + NH3 + alpha-Tolualdehyde  (cytosol)

13. 5-Hydroxytryptamine:oxygen oxidoreductase(deaminating)(flavin-containing), EC 1.4.3.4, 1.4.3.9
   H2O + O2 + Serotonin => H2O2 + NH3 + 5-Hydroxyindoleacetaldehyde  (cytosol)

14. 4-[(1R)-1-Hydroxy-2-(methylamino)ethyl]-1,2-benzenediol:oxygen oxidoreductase(deaminating)(flavin-containing), EC 1.4.3.4, 1.4.3.9
   H2O + O2 + L-Adrenaline => H2O2 + Methanamine + 3,4-Dihydroxymandelaldehyde  (cytosol)

15. N-Acetylputrescine:oxygen oxidoreductase(deaminating)(flavin-containing), EC 1.4.3.4, 1.4.3.9
   H2O + O2 + N-Acetylputrescine => H2O2 + NH3 + N4-Acetylaminobutanal  (cytosol)

16. 4-(2-Aminoethyl)-1,2-benzenediol:oxygen oxidoreductase(deaminating)(flavin-containing), EC 1.4.3.4, 1.4.3.9
   H2O + O2 + Dopamine => H2O2 + NH3 + Protocatechuatealdehyde  (cytosol)

17. N-Methylhistamine:oxygen oxidoreductase (deaminating) (copper-containing), EC 1.4.3.4, 1.4.3.9
   H2O + O2 + 3-Methylhistamine => H2O2 + NH3 + Methylimidazoleacetaldehyde  (cytosol)

18. rxn03282, EC 1.1.1.1
   NAD + 5beta-Cholestane-3alpha,7alpha,26-triol <=> H+ + NADH + 3alpha,7alpha-Dihydroxy-5beta-cholestan-26-al  (cytosol)
   Genes: NZ_CP042582_1_1403109_1404215

19. 3-Methoxytyramine:oxygen oxidoreductase (deaminating) (copper-containing), EC 1.4.3.4, 1.4.3.9
   H2O + O2 + 3-Methoxytyramine => H2O2 + NH3 + 3-Methoxy-4-hydroxyphenylacetaldehyde  (cytosol)

20. L-Normetanephrine:oxygen oxidoreductase (deaminating) (copper-containing), EC 1.4.3.4, 1.4.3.9
   H2O + O2 + L-Normetanephrine => H2O2 + NH3 + 3-Methoxy-4-hydroxyphenylglycolaldehyde  (cytosol)

21. L-Metanephrine:oxygen oxidoreductase (deaminating) (flavin-containing), EC 1.4.3.4, 1.4.3.9
   H2O + O2 + L-Metanephrine => H2O2 + Methanamine + 3-Methoxy-4-hydroxyphenylglycolaldehyde  (cytosol)

22. 3-Hydroxykynurenamine:oxygen oxidoreductase(deaminating)(flavin-containing), EC 1.4.3.4, 1.4.3.9
   O2 + 3-Hydroxykynurenamine => H2O2 + NH3 + Quinoline-4,8-diol  (cytosol)

23. 5-Hydroxykynurenamine:oxygen oxidoreductase(deaminating)(flavin-containing), EC 1.4.3.4, 1.4.3.9
   O2 + 5-Hydroxykynurenamine => H2O2 + NH3 + Quinoline-4,6-diol  (cytosol)

24. 3-Methylbutanol:NAD(P) oxidoreductase, EC 1.1.1.1
   NAD + Isoamyl alcohol <=> H+ + NADH + 3-Methylbutanal  (cytosol)
   Genes: NZ_CP042582_1_1403109_1404215

25. 1-hydroxymethylnaphthalene:NAD+ oxidoreductase, EC 1.1.1.1
   NAD + 1-Naphthalenemethanol <=> H+ + NADH + 1-Naphthaldehyde  (cytosol)
   Genes: NZ_CP042582_1_1403109_1404215

26. (2-naphthyl)methanol:NAD+ oxidoreductase, EC 1.1.1.1
   NAD + (2-Naphthyl)methanol <=> H+ + NADH + 2-Naphthaldehyde  (cytosol)
   Genes: NZ_CP042582_1_1403109_1404215

27. Trichloroethanol:NAD+ oxidoreductase, EC 1.1.1.1
   H+ + NADH + Chloral hydrate => H2O + NAD + Trichloroethanol  (cytosol)
   Genes: NZ_CP042582_1_1403109_1404215

28. alcophosphamide:NAD+ oxidoreductase, EC 1.1.1.1
   H+ + NADH + Aldophosphamide <=> NAD + Alcophosphamide  (cytosol)
   Genes: NZ_CP042582_1_1403109_1404215

29. 2-phenyl-1,3-propanediol monocarbamate:NAD+ oxidoreductase, EC 1.1.1.1
   NAD + 2-Phenyl-1,3-propanediol monocarbamate <=> H+ + NADH + 3-Carbamoyl-2-phenylpropionaldehyde  (cytosol)
   Genes: NZ_CP042582_1_1403109_1404215

30. 4-hydroxy-5-phenyltetrahydro-1,3-oxazin-2-one:NAD+ oxidoreductase, EC 1.1.1.1
   NAD + 4-Hydroxy-5-phenyltetrahydro-1,3-oxazin-2-one <=> H+ + NADH + 5-Phenyl-1,3-oxazinane-2,4-dione  (cytosol)
   Genes: NZ_CP042582_1_1403109_1404215

31. didemethylcitalopram:oxygen oxidoreductase(deaminating)(flavin-containing), EC 1.4.3.4, 1.4.3.9
   H2O + O2 + Didemethylcitalopram => H2O2 + NH3 + Citalopram aldehyde  (cytosol)

32. Citalopram:oxygen oxidoreductase(deaminating)(flavin-containing), EC 1.4.3.4, 1.4.3.9
   H2O + O2 + Citalopram => H2O2 + (CH3)2NH + Citalopram aldehyde  (cytosol)

33. Demethylcitalopram:oxygen oxidoreductase(deaminating)(flavin-containing), EC 1.4.3.4, 1.4.3.9
   H2O + O2 + Demethylcitalopram => H2O2 + Methanamine + Citalopram aldehyde  (cytosol)

34. trans-3-Chloro-2-propene-1-ol:NAD+ oxidoreductase, EC 1.1.1.1
   NAD + trans-3-Chloro-2-propene-1-ol <=> H+ + NADH + 3-Chloroallyl aldehyde  (cytosol)
   Genes: NZ_CP042582_1_1403109_1404215

35. cis-3-Chloro-2-propene-1-ol:NAD+ oxidoreductase, EC 1.1.1.1
   NAD + cis-3-Chloro-2-propene-1-ol <=> H+ + NADH + cis-3-Chloroallyl aldehyde  (cytosol)
   Genes: NZ_CP042582_1_1403109_1404215

Genes: NZ_CP042582_1_1403109_1404215, NZ_CP042582_1_4538686_4539510, NZ_CP042582_1_4682220_4681402

Subsystem: phenylethanol biosynthesis